# Flagellar assembly - Brucella canis ATCC 23365
KEGG pathway bcs02040
Organism: Brucella canis ATCC 23365 (Prokaryotes > Bacteria > Alphaproteobacteria > Brucella)
Projected from a reference pathway through KEGG orthologs, so not all of it need apply to this organism.
Class: Cellular Processes > Cell motility

## Genes
- BCAN_B0154: Hypothetical protein [K02408]
- fliF (BCAN_B1175): flagellar M-ring protein FliF [K02409]
- BCAN_B0133: ATPase FliI/YscN family [K02412; EC 7.4.2.8]
- BCAN_B0160: flagellar basal body-associated protein FliL [K02415]
- BCAN_B0129: surface presentation of antigens (SPOA) protein [K02416]
- fliN (BCAN_B0127): flagellar motor switch protein FliN [K02417]
- fliP (BCAN_B0161): flagellar biosynthetic protein FliP [K02419]
- fliQ (BCAN_B1162): flagellar biosynthetic protein FliQ [K02420]
- fliR (BCAN_B1160): flagellar biosynthetic protein FliR [K02421]
- flhA (BCAN_B1161): flagellar biosynthesis protein FlhA [K02400]
- flhB (BCAN_B0125): flagellar biosynthetic protein FlhB [K02401]
- BCAN_B0156: FlgA, flagellar basal-body P-ring formation protein [K02386]
- flgB (BCAN_B0152): flagellar basal-body rod protein FlgB [K02387]
- flgC (BCAN_B0153): flagellar basal-body rod protein FlgC [K02388]
- BCAN_B1163: flagellar hook capping protein [K02389]
- BCAN_B1168: flagellar basal body FlaE domain protein [K02390]
- BCAN_B0132: flagellar basal body rod protein [K02391]
- flgG (BCAN_B0155): flagellar basal-body rod protein FlgG [K02392]
- flgH (BCAN_B0159): Flagellar L-ring protein precursor [K02393]
- BCAN_B0157: Flagellar P-ring protein 1 precursor [K02394]
- BCAN_B1158: Hypothetical protein [K02395]
- flgK (BCAN_B1167): flagellar hook-associated protein FlgK [K02396]
- BCAN_B1166: flagellar hook-associated 3 family protein [K02397]
- BCAN_B1176: Flagellin [K02406]
- BCAN_B0130: chemotaxis motA protein [K02556]
- mbhA (BCAN_B1173): Protein mbhA [K02557]
- BCAN_B1172: Hypothetical protein [K10564]
- BCAN_B1171: flagellar hook-length control protein [K10565]
- BCAN_B0680: extracellular solute-binding protein family 3 [K02424]
- rpoD (BCAN_A1516): RNA polymerase sigma factor rpoD [K03086]
- rpoN (BCAN_A0163): RNA polymerase sigma-54 factor [K03092]
